A KEGG organism pathway
Organism: Nocardia yunnanensis (Prokaryotes > Bacteria > Actinomycetota > Nocardia)
Derived from the reference map by orthology, which does not show that the pathway is active here.

[Reaction sequence 1 (genes listed for only part of it)]
1. trans-Cinnamate => cis-3-(3-Carboxyethenyl)-3,5-cyclohexadiene-1,2-diol. trans-Cinnamate + Oxygen + NADH + H+ <=> cis-3-(3-Carboxyethenyl)-3,5-cyclohexadiene-1,2-diol + NAD+ (R06783, EC 1.14.12.19). Catalysed by 3-phenylpropionate/trans-cinnamate dioxygenase ferredoxin reductase component: D7D52_07460, D7D52_26795.
2. cis-3-(3-Carboxyethenyl)-3,5-cyclohexadiene-1,2-diol => trans-2,3-Dihydroxycinnamate. Reaction R06785. No gene is listed for this step.
3. From the substrate of step 1: trans-Cinnamate => trans-3-Hydroxycinnamate. Reaction R06781. No gene is listed for this step.
4. trans-3-Hydroxycinnamate => trans-2,3-Dihydroxycinnamate. trans-3-Hydroxycinnamate + Oxygen + NADH + H+ <=> trans-2,3-Dihydroxycinnamate + H2O + NAD+ (R06787, EC 1.14.13.127). Catalysed by 3-(3-hydroxy-phenyl)propionate hydroxylase: D7D52_17925.
5. trans-2,3-Dihydroxycinnamate => 2-Hydroxy-6-ketononatrienedioate. Reaction R06788. No gene is listed for this step.
6. 2-Hydroxy-6-ketononatrienedioate => 2-Hydroxy-2,4-pentadienoate. Reaction R06789. No gene is listed for this step.
7. 2-Hydroxy-2,4-pentadienoate => 4-Hydroxy-2-oxopentanoate. 2-Hydroxy-2,4-pentadienoate + H2O <=> 4-Hydroxy-2-oxopentanoate (R02601, EC 4.2.1.80). Catalysed by 2-keto-4-pentenoate hydratase: D7D52_04455.
8. 4-Hydroxy-2-oxopentanoate => Acetaldehyde. Acetaldehyde + Pyruvate <=> 4-Hydroxy-2-oxopentanoate (R00750, EC 4.1.3.39). Catalysed by 4-hydroxy 2-oxovalerate aldolase: dmpG (D7D52_04465).
9. Acetaldehyde <=> Acetyl-CoA. Acetaldehyde + CoA + NAD+ <=> Acetyl-CoA + NADH + H+ (R00228, EC 1.2.1.10). Catalysed by acetaldehyde dehydrogenase: D7D52_04460.

[Further reactions]
  2-(1,2-Epoxy-1,2-dihydrophenyl)acetyl-CoA <=> 2-Oxepin-2(3H)-ylideneacetyl-CoA (R09837, EC 5.3.3.18). Catalysed by 2-(1,2-epoxy-1,2-dihydrophenyl)acetyl-CoA isomerase: D7D52_12850.
  3-Oxo-5,6-dehydrosuberyl-CoA => 5-Carboxy-2-pentenoyl-CoA. 3-Oxo-5,6-dehydrosuberyl-CoA + CoA <=> 5-Carboxy-2-pentenoyl-CoA + Acetyl-CoA (R09839, EC 2.3.1.223). Catalysed by 2-(1,2-epoxy-1,2-dihydrophenyl)acetyl-CoA isomerase: D7D52_12850.
  5-Carboxy-2-pentenoyl-CoA => (3S)-3-Hydroxyadipyl-CoA. 5-Carboxy-2-pentenoyl-CoA + H2O <=> (3S)-3-Hydroxyadipyl-CoA (R06942, EC 4.2.1.17). Catalysed by enoyl-CoA hydratase: D7D52_07085, D7D52_09075, D7D52_15130, D7D52_22990.
  (3S)-3-Hydroxyadipyl-CoA => 3-Oxoadipyl-CoA. (3S)-3-Hydroxyadipyl-CoA + NAD+ <=> 3-Oxoadipyl-CoA + NADH + H+ (R06941, EC 1.1.1.157). Catalysed by 3-hydroxybutyryl-CoA dehydrogenase: D7D52_02200, D7D52_05995, D7D52_10595.
  3-(3-Hydroxyphenyl)propanoic acid => 3-(2,3-Dihydroxyphenyl)propanoate. 3-(3-Hydroxyphenyl)propanoic acid + Oxygen + NADH + H+ <=> 3-(2,3-Dihydroxyphenyl)propanoate + H2O + NAD+ (R06786, EC 1.14.13.127). Catalysed by 3-(3-hydroxy-phenyl)propionate hydroxylase: D7D52_17925.
  Phenylpropanoate => cis-3-(Carboxy-ethyl)-3,5-cyclo-hexadiene-1,2-diol. Phenylpropanoate + Oxygen + NADH + H+ <=> cis-3-(Carboxy-ethyl)-3,5-cyclo-hexadiene-1,2-diol + NAD+ (R06782, EC 1.14.12.19). Catalysed by 3-phenylpropionate/trans-cinnamate dioxygenase ferredoxin reductase component: D7D52_07460, D7D52_26795.
  Phenylpyruvate <=> L-Phenylalanine. L-Phenylalanine + 2-Oxoglutarate <=> Phenylpyruvate + L-Glutamate (R00694, EC 2.6.1.9). Catalysed by histidinol-phosphate aminotransferase: D7D52_10800, D7D52_21715, hisC (D7D52_24850), D7D52_35030, D7D52_36270.
  Phenylpyruvate => 2-Hydroxyphenylacetate. Phenylpyruvate + Oxygen <=> 2-Hydroxyphenylacetate + CO2 (R01372, EC 1.13.11.27). Catalysed by 4-hydroxyphenylpyruvate dioxygenase: hppD (D7D52_06955).
  2-Phenylacetamide => Phenylacetic acid. 2-Phenylacetamide + H2O <=> Phenylacetic acid + Ammonia (R02540, EC 3.5.1.4). Catalysed by amidase: D7D52_04040, D7D52_12235, D7D52_13990, D7D52_14125, D7D52_22740, D7D52_27685.
  L-Phenylalanine => 2-Phenylacetamide. L-Phenylalanine + Oxygen <=> 2-Phenylacetamide + CO2 (R00698, EC 1.11.1.21). Catalysed by catalase-peroxidase: katG (D7D52_19965).
  Phenethylamine <=> Phenylacetaldehyde. Phenethylamine + Oxygen + H2O <=> Phenylacetaldehyde + Ammonia + Hydrogen peroxide (R02613, EC 1.4.3.4). Catalysed by monoamine oxidase: D7D52_29985, D7D52_29990.
  L-Phenylalanine => L-Tyrosine. Tetrahydrobiopterin + L-Phenylalanine + Oxygen <=> Dihydrobiopterin + L-Tyrosine + H2O (R01795, EC 1.14.16.1). Catalysed by phenylalanine-4-hydroxylase: D7D52_15680.
  Phenylethyl alcohol <=> Phenylacetaldehyde. Phenylethyl alcohol + NAD+ <=> Phenylacetaldehyde + NADH + H+ (R02611, EC 1.1.1.90). Catalysed by aryl-alcohol dehydrogenase: D7D52_10115, D7D52_14940.

[Other genes on the map]
  D7D52_23470: FAD-dependent oxidoreductase [K29126; EC 1.4.3.11]

This pathway is Phenylalanine metabolism - Nocardia yunnanensis.
KEGG pathway nyu00360
Class: Metabolism > Amino acid metabolism
